Organism: Desulfobacula phenolica. Proteins placed by automatic annotation (unreviewed entries).

Sub-pathway: iminoaspartate from L-aspartate (oxidase route)
Step 1 of 1: L-aspartate oxidase (EC 1.4.3.16). Genes: SAMN04487931_102228 (A0A1H2DV72)
  L-aspartate + O2 = iminosuccinate + H2O2 [RHEA:25876]

Sub-pathway: nicotinate D-ribonucleotide from nicotinate
Step 1 of 1: nicotinate phosphoribosyltransferase (EC 6.3.4.21). Genes: pncB (SAMN04487931_1132, A0A1H2JK01)
  5-phospho-alpha-D-ribose 1-diphosphate + nicotinate + ATP + H2O = nicotinate beta-D-ribonucleotide + ADP + phosphate + diphosphate [RHEA:36163]

Sub-pathway: nicotinate D-ribonucleotide from quinolinate
Step 1 of 1: nicotinate-nucleotide diphosphorylase (carboxylating) (EC 2.4.2.19). Genes: SAMN04487931_105319 (A0A1H2GPP2)
  nicotinate beta-D-ribonucleotide + CO2 + diphosphate = quinolinate + 5-phospho-alpha-D-ribose 1-diphosphate + 2 H(+) [RHEA:12733]

Sub-pathway: deamido-NAD(+) from nicotinate D-ribonucleotide
Step 1 of 1: nicotinate-nucleotide adenylyltransferase (EC 2.7.7.18). Genes: nadD (SAMN04487931_11740, A0A1H2JZ59)
  nicotinate beta-D-ribonucleotide + ATP + H(+) = deamido-NAD(+) + diphosphate [RHEA:22860]

Sub-pathway: NAD(+) from deamido-NAD(+) (ammonia route)
Step 1 of 1: NAD(+) synthase (EC 6.3.1.5). Genes: SAMN04487931_108167 (A0A1H2IG76)
  deamido-NAD(+) + NH4(+) + ATP = AMP + diphosphate + NAD(+) + H(+) [RHEA:21188]

Not placed at a step:
Other members. Genes: SAMN04487931_11125 (A0A1H2J7S2)

Pathway: NAD(+) biosynthesis (cofactor biosynthesis) in Desulfobacula phenolica.
